Carbohydrate-active enzymes of one genome, by CAZy family (locus or protein name [GenBank protein]).
Glycoside Hydrolases (GH) in 52 proteins; GlycosylTransferases (GT) in 75 proteins; Polysaccharide Lyases (PL) in 1 proteins; Carbohydrate Esterases (CE) in 5 proteins; Carbohydrate-Binding Modules (CBM) in 9 proteins

GH1 (1): I0J99_15145 [QPI25268.1]
GH2 (2): I0J99_09870 [QPI27322.1]; I0J99_24465 [QPI29415.1]
GH3 (1): I0J99_07695 (NagZ) [QPI27114.1]
GH4 (3): I0J99_30915 [QPI29157.1]; I0J99_32250 [QPI29407.1]; I0J99_32225 [QPI29402.1]
GH13 (4): I0J99_24945 [QPI29501.1]; I0J99_31850 [QPI29332.1]; I0J99_12725 [QPI24815.1]; I0J99_03450 [QPI27295.1]
GH16 (3): I0J99_29920 (ExoK) [QPI28972.1]; I0J99_29810 (ExsH) [QPI28952.1]; I0J99_20840 (EglC) [QPI28579.1]
GH19 (1): I0J99_10505 [QPI24388.1]
GH20 (1): I0J99_28705 [QPI28738.1]
GH23 (4): I0J99_07885 [QPI27150.1]; I0J99_11610 [QPI24598.1]; I0J99_11635 [QPI24603.1]; I0J99_05330 [QPI26664.1]
GH25 (3): I0J99_27965 [QPI30047.1]; I0J99_04355 [QPI26479.1]; I0J99_11655 [QPI24607.1]
GH26 (1): I0J99_26685 [QPI29840.1]
GH33 (1): I0J99_25180 [QPI29547.1]
GH42 (1): I0J99_29975 [QPI28983.1]
GH43+CBM91 (1): I0J99_09830 [QPI24260.1]
GH51 (1): I0J99_29770 [QPI28945.1]
GH63 (1): I0J99_29985 [QPI28985.1]
GH94 (1): I0J99_18425 [QPI28176.1]
GH102 (1): I0J99_00050 [QPI25661.1]
GH103 (5): I0J99_22150 [QPI27587.1]; I0J99_11660 [QPI24608.1]; I0J99_17080 [QPI25629.1]; I0J99_14735 [QPI25189.1]; I0J99_01190 [QPI25879.1]
GH127 (1): I0J99_32130 [QPI29386.1]
GH144 (2): I0J99_12100 [QPI24694.1]; I0J99_18430 [QPI28177.1]
GH148 (1): I0J99_31105 [QPI29189.1]
GH154 (1): I0J99_27055 [QPI29903.1]
GH172 (1): I0J99_25590 [QPI29628.1]
GH176 (1): I0J99_25030 [QPI29518.1]
GHnc (3): I0J99_12270 [QPI24726.1]; I0J99_10315 [QPI24352.1]; I0J99_03340 [QPI27293.1]
GT1 (2): I0J99_28430 [QPI28684.1]; I0J99_28420 [QPI28682.1]
GT2 (23): I0J99_19255 (NodC) [QPI28295.1]; I0J99_29895 (ExoW) [QPI28968.1]; I0J99_28845 [QPI28765.1]; I0J99_27370 [QPI29955.1]; I0J99_05230 [QPI26646.1]; I0J99_27310 [QPI29945.1]; I0J99_10320 [QPI24353.1]; I0J99_03415 [QPI27294.1]; I0J99_27440 (fragment) [QPI29963.1]; I0J99_28850 [QPI28766.1]; I0J99_29000 [QPI28795.1]; I0J99_31655 [QPI29294.1]; I0J99_27585 [QPI29989.1]; I0J99_29940 (ExoO) [QPI28976.1]; I0J99_29930 (ExoA) [QPI28974.1]; I0J99_26360 [QPI29778.1]; I0J99_07925 [QPI27315.1]; I0J99_29885 (ExoU) [QPI28966.1]; I0J99_27365 (fragment) [QPI30157.1]; I0J99_26675 [QPI29838.1]; I0J99_31110 [QPI29190.1]; I0J99_29935 (ExoM) [QPI28975.1]; I0J99_27340 [QPI29951.1]
GT2+GT4 (1): I0J99_29035 [QPI28802.1]
GT4 (20): I0J99_07935 [QPI27159.1]; I0J99_28425 [QPI28683.1]; I0J99_31125 [QPI29193.1]; I0J99_25635 [QPI29636.1]; I0J99_07930 [QPI27158.1]; I0J99_28275 [QPI30108.1]; I0J99_28365 [QPI30125.1]; I0J99_25035 [QPI29519.1]; I0J99_28315 [QPI30116.1]; I0J99_28355 [QPI30123.1]; I0J99_31120 [QPI29192.1]; I0J99_29645 [QPI28920.1]; I0J99_06200 [QPI26835.1]; I0J99_28270 [QPI30107.1]; I0J99_28975 [QPI28790.1]; I0J99_27315 [QPI29946.1]; I0J99_06185 [QPI26832.1]; I0J99_07940 [QPI27160.1]; I0J99_28990 [QPI28793.1]; I0J99_29025 [QPI28800.1]
GT5 (2): I0J99_14920 (GlgA) [QPI25224.1]; I0J99_31505 (GlgA) [QPI29265.1]
GT8 (1): I0J99_14425 [QPI25131.1]
GT19 (1): I0J99_07605 (LpxB) [QPI27096.1]
GT20 (1): I0J99_17855 (OtsA) [QPI28076.1]
GT28 (1): I0J99_11550 (MurG) [QPI24587.1]
GT30 (1): I0J99_04045 (WaaA) [QPI26420.1]
GT35 (1): I0J99_14905 [QPI25221.1]
GT45+GT93 (1): I0J99_27590 [QPI29990.1]
GT51 (7): I0J99_05075 [QPI26615.1]; I0J99_28580 (PbpC) [QPI28714.1]; I0J99_21775 [QPI27533.1]; I0J99_00915 [QPI25826.1]; I0J99_24070 [QPI27888.1]; I0J99_06690 [QPI26923.1]; I0J99_16850 (MtgA) [QPI25583.1]
GT73 (1): I0J99_27245 [QPI29935.1]
GT83 (2): I0J99_05225 [QPI26645.1]; I0J99_27255 [QPI30154.1]
GT84+GH189+GH94 (1): I0J99_16925 [QPI25598.1]
GT107 (2): I0J99_27580 [QPI29988.1]; I0J99_27675 [QPI30002.1]
GT119 (1): I0J99_11555 (FtsW) [QPI24588.1]
GTnc (4): I0J99_27230 [QPI29932.1]; I0J99_04200 [QPI26450.1]; I0J99_27360 [QPI29954.1]; I0J99_25630 [QPI29635.1]
PL1 (1): I0J99_28300 [QPI30113.1]
CE4 (3): I0J99_28515 (PuuE) [QPI28701.1]; I0J99_30335 (PuuE) [QPI29052.1]; I0J99_19260 (NodB) [QPI28296.1]
CE9 (1): I0J99_01025 (NagA) [QPI25848.1]
CE11 (1): I0J99_11505 [QPI24578.1]
CBM48+GH13 (4): I0J99_30830 (TreZ) [QPI29140.1]; I0J99_30825 (GlgX) [QPI29139.1]; I0J99_14910 (GlgB) [QPI25222.1]; I0J99_14930 (GlgX) [QPI25226.1]
CBM50 (3): I0J99_14705 [QPI25183.1]; I0J99_00230 (LysM) [QPI25696.1]; I0J99_05630 [QPI26724.1]
CBM50+CBM50 (1): I0J99_07750 [QPI27125.1]

Together, these records describe Sinorhizobium meliloti S35m.